N(7)-methylguanine-tRNA biosynthesis in Affinibrenneria salicis

Class: tRNA modification. Proteins placed by automatic annotation (unreviewed entries).

Member: tRNA (guanine(46)-N(7))-methyltransferase (EC 2.1.1.33). Genes: trmB (FJU30_17800, A0A5J5FVH1)
  guanosine(46) in tRNA + S-adenosyl-L-methionine = N(7)-methylguanosine(46) in tRNA + S-adenosyl-L-homocysteine [RHEA:42708]
